# Streptomycin biosynthesis - Edwardsiella hoshinae
KEGG pathway eho00521
Organism: Edwardsiella hoshinae (Prokaryotes > Bacteria > Enterobacteria > Edwardsiella)
The steps and any description are KEGG's general ones. This genome's genes are matched to them by orthology.
Class: Metabolism > Biosynthesis of other secondary metabolites

Streptomycin is an aminocyclitol-aminoglycoside antibiotic produced by Streptomyces griseus. Streptomycin consists of aminocyclitol (streptidine), 6-deoxyhexose (streptose), and N-methyl-L-glucosamine moieties, which are formed by independent biosynthetic pathways. All of the moieties are derived from D-glucose. The streptidine moiety is synthesized via myo-inositol, which is then oxidized at C-1 and transaminated to give scyllo-inosamine. After phosphorylation, the compound is transamidinated by arginine. The same procedure is repeated at the C-3 position. The streptose moiety is made from D-glucose via a dTDP-glucose pathway. The exact biosynthetic route for the N-methyl-L-glucosamine moiety is unknown, though the biosynthetic gene cluster have been proposed.

## dTDP-L-Rha biosynthesis, Glc-1P => dTDP-L-Rha (module M00793, partly present)
1) D-Glucose 1-phosphate => dTDP-glucose. dTTP + D-Glucose 1-phosphate <=> Diphosphate + dTDP-glucose (R02328, EC 2.7.7.24). Catalysed by glucose-1-phosphate thymidylyltransferase: A9798_16300.
2) dTDP-glucose => dTDP-4-oxo-6-deoxy-D-glucose. dTDP-glucose <=> dTDP-4-oxo-6-deoxy-D-glucose + H2O (R06513, EC 4.2.1.46). Catalysed by dTDP-glucose 4,6-dehydratase: A9798_16305.
3) dTDP-4-oxo-6-deoxy-D-glucose => dTDP-4-dehydro-beta-L-rhamnose. Reaction R06514. No gene is listed for this step.
4) dTDP-4-dehydro-beta-L-rhamnose => dTDP-L-rhamnose. Reaction R02777. No gene is listed for this step.

## Further reactions
* D-Glucose 1-phosphate <=> D-Glucose 6-phosphate (R08639, EC 5.4.2.2). Catalysed by phosphoglucomutase: A9798_04270.
* 1D-myo-Inositol 3-phosphate => myo-Inositol. 1D-myo-Inositol 3-phosphate + H2O <=> myo-Inositol + Orthophosphate (R01187, EC 3.1.3.25). Catalysed by myo-inositol-1(or 4)-monophosphatase: A9798_03150.
* myo-Inositol => 2,4,6/3,5-Pentahydroxycyclohexanone. myo-Inositol + NAD+ <=> 2,4,6/3,5-Pentahydroxycyclohexanone + NADH + H+ (R01183, EC 1.1.1.18). Catalysed by myo-inositol 2-dehydrogenase / D-chiro-inositol 1-dehydrogenase: A9798_07895.
* D-Glucose => D-Glucose 6-phosphate. ATP + D-Glucose <=> ADP + D-Glucose 6-phosphate (R00299, EC 2.7.1.2). Catalysed by glucokinase: A9798_10955.

## Compounds on the reference map, across all species
D-Glucose; D-Glucose 6-phosphate; D-Glucose 1-phosphate; myo-Inositol; Streptomycin; dTDP-4-dehydro-beta-L-rhamnose; 2,4,6/3,5-Pentahydroxycyclohexanone; dTDP-glucose; Streptidine 6-phosphate; Streptomycin 6-phosphate; 1-Amino-1-deoxy-scyllo-inositol; Dihydrostreptomycin 6-phosphate; 1-Amino-1-deoxy-scyllo-inositol 4-phosphate; 1-Guanidino-1-deoxy-scyllo-inositol 4-phosphate; 1D-1-Guanidino-3-amino-1,3-dideoxy-scyllo-inositol; dTDP-L-rhamnose; dTDP-L-dihydrostreptose; 1D-myo-Inositol 3-phosphate; 1-Guanidino-1-deoxy-scyllo-inositol; 1D-1-Guanidino-1-deoxy-3-dehydro-scyllo-inositol; O-(1->4)-alpha-L-Dihydrostreptosyl-streptidine 6-phosphate; NDP-N-methyl-L-glucosamine; N1-Amidinostreptamine 6-phosphate; dTDP-4-oxo-6-deoxy-D-glucose

## Related pathways
* Polyketide sugar unit biosynthesis
